5-phospho-alpha-D-ribose 1-diphosphate biosynthesis in Vibrio ishigakensis

Class: Metabolic intermediate biosynthesis. Proteins placed by automatic annotation (unreviewed entries).

Sub-pathway: 5-phospho-alpha-D-ribose 1-diphosphate from D-ribose 5-phosphate (route I)
Step 1 of 1: ribose-phosphate diphosphokinase (EC 2.7.6.1). Genes: prs (JCM19231_5632, A0A0B8QE11)
  D-ribose 5-phosphate + ATP = 5-phospho-alpha-D-ribose 1-diphosphate + AMP + H(+) [RHEA:15609]

Not placed at a step:
Member: phosphopentomutase (EC 5.4.2.7). Genes: deoB (JCM19231_2255, A0A0B8NJR5)
  2-deoxy-alpha-D-ribose 1-phosphate = 2-deoxy-D-ribose 5-phosphate [RHEA:27658]
  alpha-D-ribose 1-phosphate = D-ribose 5-phosphate [RHEA:18793]
